# Protein modification > phosphorylation > TKL protein kinase superfamily > protein kinase (LRR-I)

Organism: Oryza alta
Source: MapMan bin assignment (PLAZA 5.0)

Genes assigned to this bin (6):
- GWHGAZTO038044
- GWHGAZTO046644
- GWHGAZTO062305
- GWHGAZTO086845
- GWHGAZTO092124
- GWHGAZTO093500

Identifier: 18.4.1.1
Parent bin: Protein modification > phosphorylation > TKL protein kinase superfamily
